Hydrogen sulfide biosynthesis in Thiohalomonas denitrificans

Class: Sulfur metabolism. Proteins placed by automatic annotation (unreviewed entries).

Sub-pathway: sulfite from sulfate
Step 1 of 3: sulfate adenylyltransferase (EC 2.7.7.4). Genes: sat (SAMN03097708_00744, A0A1G5PSF0)
  sulfate + ATP + H(+) = adenosine 5'-phosphosulfate + diphosphate [RHEA:18133]
Step 2 of 3: adenylyl-sulfate kinase (EC 2.7.1.25). Genes: cysC (SAMN03097708_00102, A0A1G5PIA7), cysC (SAMN03097708_03112, A0A1G5QZW9)
  adenosine 5'-phosphosulfate + ATP = 3'-phosphoadenylyl sulfate + ADP + H(+) [RHEA:24152]
